MapMan bin: Protein homeostasis > ubiquitin-proteasome system > ubiquitin-fold protein conjugation > ubiquitin conjugation (ubiquitylation) > ubiquitin-ligase E3 activities > U-Box E3 ligase activities
Species: Selaginella moellendorffii
Database: MapMan bin assignment (PLAZA 5.0)
Identifier: 19.2.2.1.4.2
Parent bin: Protein homeostasis > ubiquitin-proteasome system > ubiquitin-fold protein conjugation > ubiquitin conjugation (ubiquitylation) > ubiquitin-ligase E3 activities
Child terms with annotated genes: Protein homeostasis > ubiquitin-proteasome system > ubiquitin-fold protein conjugation > ubiquitin conjugation (ubiquitylation) > ubiquitin-ligase E3 activities > U-Box E3 ligase activities > group-II ligase (18); Protein homeostasis > ubiquitin-proteasome system > ubiquitin-fold protein conjugation > ubiquitin conjugation (ubiquitylation) > ubiquitin-ligase E3 activities > U-Box E3 ligase activities > group-III ligase (6); Protein homeostasis > ubiquitin-proteasome system > ubiquitin-fold protein conjugation > ubiquitin conjugation (ubiquitylation) > ubiquitin-ligase E3 activities > U-Box E3 ligase activities > bifunctional co-chaperone and E3 ubiquitin ligase (CHIP) (1)

Protein homeostasis > ubiquitin-proteasome system > ubiquitin-fold protein conjugation > ubiquitin conjugation (ubiquitylation) > ubiquitin-ligase E3 activities > U-Box E3 ligase activities > group-II ligase (18):
SMO358G0010, SMO116G0493, SMO197G0075, SMO270G0065, SMO141G0177, SMO367G1238, SMO365G0015, SMO364G0541, SMO364G0870, SMO115G0126, SMO118G0151, SMO147G0264, SMO351G0177, SMO146G0291, SMO356G0132, SMO196G0058, SMO358G0611, SMO197G0036

Protein homeostasis > ubiquitin-proteasome system > ubiquitin-fold protein conjugation > ubiquitin conjugation (ubiquitylation) > ubiquitin-ligase E3 activities > U-Box E3 ligase activities > group-III ligase (6):
SMO111G0183, SMO118G0406, SMO174G0099, SMO174G0161, SMO296G0007, SMO329G0053

Protein homeostasis > ubiquitin-proteasome system > ubiquitin-fold protein conjugation > ubiquitin conjugation (ubiquitylation) > ubiquitin-ligase E3 activities > U-Box E3 ligase activities > bifunctional co-chaperone and E3 ubiquitin ligase (CHIP) (1):
SMO367G1256
